Organism: Paenibacillus crassostreae. Proteins placed by automatic annotation (unreviewed entries).

Other members. Genes: PNBC_15665 (A0A167C8M2)

Pathway: L-methionine biosynthesis via salvage pathway (amino-acid biosynthesis) in Paenibacillus crassostreae.
